# Selenocompound metabolism - Corynebacterium pyruviciproducens
KEGG pathway cpyr00450
Organism: Corynebacterium pyruviciproducens (Prokaryotes > Bacteria > Actinomycetota > Corynebacterium)
Projected from a reference pathway through KEGG orthologs, so not all of it need apply to this organism.
Class: Metabolism > Metabolism of other amino acids

Reactions:
L-Selenocysteine => L-Alanine + Hydrogen selenide. L-Selenocysteine + Reduced acceptor <=> Hydrogen selenide + L-Alanine + Acceptor (R03599, EC 4.4.1.16). Catalysed by cysteine desulfurase / selenocysteine lyase: CYJ47_05835.
L-Selenocystathionine => Selenohomocysteine. L-Selenocystathionine + H2O <=> Selenohomocysteine + Ammonia + Pyruvate (R04941, EC 4.4.1.13). Catalysed by cysteine-S-conjugate beta-lyase: CYJ47_03400.
Selenohomocysteine => L-Selenomethionine. Selenohomocysteine + 5-Methyltetrahydropteroyltri-L-glutamate <=> L-Selenomethionine + Tetrahydropteroyltri-L-glutamate (R09365, EC 2.1.1.14). Catalysed by 5-methyltetrahydropteroyltriglutamate--homocysteine methyltransferase: CYJ47_04285, metE (CYJ47_09525).
L-Selenomethionine => Selenomethionyl-tRNA(Met). ATP + L-Selenomethionine + tRNA(Met) <=> AMP + Diphosphate + Selenomethionyl-tRNA(Met) (R04773, EC 6.1.1.10). Catalysed by methionyl-tRNA synthetase: metG (CYJ47_08425).
Selenite => Hydrogen selenide. Hydrogen selenide + 3 NADP+ + 3 H2O <=> Selenite + 3 NADPH + 5 H+ (R03596, EC 1.8.1.9). Catalysed by thioredoxin reductase (NADPH): trxB (CYJ47_12890).
Methylselenic acid => Methaneselenol. 2 NADPH + 2 H+ + Methylselenic acid <=> 2 NADP+ + 2 H2O + Methaneselenol (R09372, EC 1.8.1.9). Catalysed by thioredoxin reductase (NADPH): trxB.
